Organism: Tumebacillus flagellatus. Proteins placed by automatic annotation (unreviewed entries).

Sub-pathway: S-adenosylmethioninamine from S-adenosyl-L-methionine
Step 1 of 1: adenosylmethionine decarboxylase (EC 4.1.1.50). Genes: speH (EL26_22695, A0A074LIU5), speH (EL26_09385, A0A074LRB9)
  S-adenosyl-L-methionine + H(+) = S-adenosyl 3-(methylsulfanyl)propylamine + CO2 [RHEA:15981]

Pathway: S-adenosylmethioninamine biosynthesis (amine and polyamine biosynthesis) in Tumebacillus flagellatus.
